Organism: Pisolithus tinctorius Marx 270. Proteins placed by automatic annotation (unreviewed entries).

Sub-pathway: succinate from succinyl-CoA (ligase route)
Step 1 of 1: succinate--CoA ligase (ADP-forming) (EC 6.2.1.5). Genes: M404DRAFT_9840 (A0A0C3P507)
  succinate + ATP + CoA = succinyl-CoA + ADP + phosphate [RHEA:17661]

Sub-pathway: fumarate from succinate (eukaryal route)
Step 1 of 1: succinate dehydrogenase (EC 1.3.5.1). Genes: M404DRAFT_1009292 (A0A0C3NAI7), M404DRAFT_1002842 (A0A0C3P316), M404DRAFT_999109 (A0A0C3PE54)
  a quinone + succinate = fumarate + a quinol [RHEA:40523]

Pathway: tricarboxylic acid cycle (carbohydrate metabolism) in Pisolithus tinctorius Marx 270.
